A KEGG organism pathway
Organism: Ficedula albicollis (collared flycatcher) (Eukaryotes > Animals > Birds > Passeriformes)
Derived from the reference map by orthology, which does not show that the pathway is active here.

Reaction sequence 1 (genes listed for only part of it)
1. L-Lysine => N6-(L-1,3-Dicarboxypropyl)-L-lysine. N6-(L-1,3-Dicarboxypropyl)-L-lysine + NADP+ + H2O <=> L-Lysine + 2-Oxoglutarate + NADPH + H+ (R00716, EC 1.5.1.8). Catalysed by alpha-aminoadipic semialdehyde synthase: AASS (101818954).
2. N6-(L-1,3-Dicarboxypropyl)-L-lysine <=> L-2-Aminoadipate 6-semialdehyde. N6-(L-1,3-Dicarboxypropyl)-L-lysine + NAD+ + H2O <=> L-Glutamate + L-2-Aminoadipate 6-semialdehyde + NADH + H+ (R02313, EC 1.5.1.9). Catalysed by alpha-aminoadipic semialdehyde synthase: AASS.
3. L-2-Aminoadipate 6-semialdehyde => L-2-Aminoadipate. L-2-Aminoadipate 6-semialdehyde + NAD+ + H2O <=> L-2-Aminoadipate + NADH + H+ (R03102, EC 1.2.1.31). Catalysed by aldehyde dehydrogenase family 7 member A1: ALDH7A1 (101806923). Alternatively: L-2-Aminoadipate 6-semialdehyde + NADP+ + H2O <=> L-2-Aminoadipate + NADPH + H+ (R03103, EC 1.2.1.31). Catalysed by aldehyde dehydrogenase family 7 member A1: ALDH7A1.
4. L-2-Aminoadipate <=> 2-Oxoadipate. L-2-Aminoadipate + 2-Oxoglutarate <=> 2-Oxoadipate + L-Glutamate (R01939, EC 2.6.1.39). Catalysed by kynurenine/2-aminoadipate aminotransferase: AADAT (101817402).
5. 2-Oxoadipate + Enzyme N6-(lipoyl)lysine => [Dihydrolipoyllysine-residue succinyltransferase] S-glutaryldihydrolipoyllysine. 2-Oxoadipate + Enzyme N6-(lipoyl)lysine <=> [Dihydrolipoyllysine-residue succinyltransferase] S-glutaryldihydrolipoyllysine + CO2 (R01940, EC 1.2.4.-). Catalysed by 2-oxoadipate dehydrogenase E1 component: DHTKD1 (101819529). Alternatively: 2-Oxoadipate + Thiamin diphosphate <=> 4-Carboxy-1-hydroxybutyryl-ThPP + CO2 (R13166, EC 1.2.4.-). Catalysed by 2-oxoadipate dehydrogenase E1 component: DHTKD1. Then: 4-Carboxy-1-hydroxybutyryl-ThPP + Enzyme N6-(lipoyl)lysine <=> [Dihydrolipoyllysine-residue succinyltransferase] S-glutaryldihydrolipoyllysine + Thiamin diphosphate (R13167, EC 1.2.4.-). Catalysed by 2-oxoadipate dehydrogenase E1 component: DHTKD1.
6. [Dihydrolipoyllysine-residue succinyltransferase] S-glutaryldihydrolipoyllysine => Glutaryl-CoA. Glutaryl-CoA + Enzyme N6-(dihydrolipoyl)lysine <=> CoA + [Dihydrolipoyllysine-residue succinyltransferase] S-glutaryldihydrolipoyllysine (R02571, EC 2.3.1.61). Catalysed by 2-oxoglutarate dehydrogenase E2 component (dihydrolipoamide succinyltransferase): DLST (101806289).
- Alternative to steps 5-6: 2-Oxoadipate => Glutaryl-CoA. 2-Oxoadipate + CoA + NAD+ <=> Glutaryl-CoA + CO2 + NADH + H+ (R01933, EC 1.2.1.-). Catalysed by dihydrolipoyl dehydrogenase: DLD (101807810); 2-oxoglutarate dehydrogenase E2 component (dihydrolipoamide succinyltransferase): DLST; 2-oxoadipate dehydrogenase E1 component: DHTKD1.
7. New starting compound: Enzyme N6-(dihydrolipoyl)lysine => Enzyme N6-(lipoyl)lysine. Enzyme N6-(dihydrolipoyl)lysine + NAD+ <=> Enzyme N6-(lipoyl)lysine + NADH + H+ (R07618, EC 1.8.1.4). Catalysed by dihydrolipoyl dehydrogenase: DLD.
8. From the product of step 6: Glutaryl-CoA => Crotonoyl-CoA. Reaction R02488. No gene is listed for this step.
9. Crotonoyl-CoA => (S)-3-Hydroxybutanoyl-CoA. (S)-3-Hydroxybutanoyl-CoA <=> Crotonoyl-CoA + H2O (R03026, EC 4.2.1.17). Catalysed by enoyl-CoA hydratase: ECHS1 (101807384); enoyl-CoA hydratase / 3-hydroxyacyl-CoA dehydrogenase / 3,2-trans-enoyl-CoA isomerase: EHHADH (101818793); enoyl-CoA hydratase / long-chain 3-hydroxyacyl-CoA dehydrogenase: HADHA (101815112).
10. (S)-3-Hydroxybutanoyl-CoA <=> Acetoacetyl-CoA. (S)-3-Hydroxybutanoyl-CoA + NAD+ <=> Acetoacetyl-CoA + NADH + H+ (R01975, EC 1.1.1.35). Catalysed by 3-hydroxyacyl-CoA dehydrogenase: HADH (101807376); enoyl-CoA hydratase / 3-hydroxyacyl-CoA dehydrogenase / 3,2-trans-enoyl-CoA isomerase: EHHADH.

Further reactions
- Acetoacetyl-CoA => Acetyl-CoA. 2 Acetyl-CoA <=> CoA + Acetoacetyl-CoA (R00238, EC 2.3.1.9). Catalysed by acetyl-CoA C-acetyltransferase: ACAT1 (101812077), ACAT2 (101814016).
- L-Pipecolate => (S)-2,3,4,5-Tetrahydropyridine-2-carboxylate. L-Pipecolate + Oxygen <=> (S)-2,3,4,5-Tetrahydropyridine-2-carboxylate + Hydrogen peroxide (R02204, EC 1.5.3.7). Catalysed by sarcosine oxidase / L-pipecolate oxidase: PIPOX (101814565).
- Protein lysine => Procollagen 5-hydroxy-L-lysine. Protein lysine + 2-Oxoglutarate + Oxygen <=> Procollagen 5-hydroxy-L-lysine + Succinate + CO2 (R03376, EC 1.14.11.4). Catalysed by procollagen-lysine,2-oxoglutarate 5-dioxygenase 1: PLOD1 (101816277); procollagen-lysine,2-oxoglutarate 5-dioxygenase 2: PLOD2 (101811005).
- Procollagen 5-hydroxy-L-lysine => 5-(D-Galactosyloxy)-L-lysine-procollagen. UDP-alpha-D-galactose + Procollagen 5-hydroxy-L-lysine <=> UDP + 5-(D-Galactosyloxy)-L-lysine-procollagen (R03380, EC 2.4.1.50). Catalysed by collagen beta-1,O-galactosyltransferase: COLGALT2 (101810055).
- L-Hydroxylysine => 5-Phosphooxy-L-lysine. GTP + L-Hydroxylysine <=> GDP + 5-Phosphooxy-L-lysine (R03378, EC 2.7.1.81). Catalysed by hydroxylysine kinase: HYKK (101812642).
- 5-Phosphooxy-L-lysine => L-2-Aminoadipate 6-semialdehyde. 5-Phosphooxy-L-lysine + H2O <=> L-2-Aminoadipate 6-semialdehyde + Ammonia + Orthophosphate (R10270, EC 4.2.3.134). Catalysed by 5-phosphonooxy-L-lysine phospho-lyase: PHYKPL (101818003).
- Protein lysine => Protein N6-methyl-L-lysine. Protein lysine + S-Adenosyl-L-methionine <=> Protein N6-methyl-L-lysine + S-Adenosyl-L-homocysteine (R03875, EC 2.1.1.354, 2.1.1.355, 2.1.1.356, 2.1.1.357, 2.1.1.359, 2.1.1.360, 2.1.1.361, 2.1.1.364, 2.1.1.367, 2.1.1.370, 2.1.1.371, 2.1.1.60). Catalysed by [histone H3]-lysine9 N-methyltransferase (ecotropic virus integration site 1 protein): MECOM (101806754); [histone H3]-lysine4 N-trimethyltransferase ASH1L: ASH1L (101819907); [histone H3]-lysine4 N-trimethyltransferase MLL1: KMT2A (101813917); [histone H3]-lysine4 N-trimethyltransferase MLL2: KMT2D (101818086); [histone H3]-lysine4 N-trimethyltransferase MLL3: KMT2C (101806346); [histone H3]-lysine4 N-trimethyltransferase MLL5: KMT2E (101812878); [histone H3]-lysine9 N-trimethyltransferase SUV39H: 101814584, SUV39H2 (101816158); [histone H3]-lysine9 N-trimethyltransferase EHMT: EHMT1 (101806838); [histone H3]-lysine4 N-trimethyltransferase SETD1: SETD1B (101812652); [histone H3]-lysine36 N-trimethyltransferase: SETD2 (101814785); [histone H3]-lysine36 N-dimethyltransferase NSD2: NSD2 (101814945); [histone H3]-lysine4 N-dimethyltransferase / [histone H3]-lysine27 N-dimethyltransferase: NSD3 (101807043); [histone H3]-lysine4/36 N-trimethyltransferase SMYD: SMYD2 (101807006), SMYD3 (101821319), SMYD1 (101822247); [histone H3]-lysine79 N-trimethyltransferase: DOT1L (101807609); [histone H4]-lysine20 N-methyltransferase SETD8: KMT5A (101821143); [histone H3]-lysine27 N-trimethyltransferase EZH2: EZH2 (101809240); [histone H3]-lysine4 N-methyltransferase: SETD7 (101807375); [histone H3]-lysine9 N-trimethyltransferase PRDM2: PRDM2 (101812782); [histone H3]-lysine36 N-dimethyltransferase SETMAR: 101813052; [histone H3]-lysine36 N-dimethyltransferase NSD1: NSD1 (101815424); [histone H3]-lysine27 N-trimethyltransferase EZH1: EZH1 (101811414); [histone H3]-lysine9 N-trimethyltransferase SETDB2: PHF11 (101812936); calmodulin-lysine N-methyltransferase: CAMKMT (101809315); [histone H4]-lysine20 N-methyltransferase PRDM6: PRDM6 (101815311); [histone H3]-lysine9 N-methyltransferase: PRDM16 (101819648).
- Protein N6-methyl-L-lysine => Protein N6,N6-dimethyl-L-lysine. S-Adenosyl-L-methionine + Protein N6-methyl-L-lysine <=> S-Adenosyl-L-homocysteine + Protein N6,N6-dimethyl-L-lysine (R04866, EC 2.1.1.354, 2.1.1.355, 2.1.1.356, 2.1.1.357, 2.1.1.359, 2.1.1.360, 2.1.1.362, 2.1.1.370, 2.1.1.371, 2.1.1.60). Catalysed by [histone H3]-lysine4 N-trimethyltransferase ASH1L: ASH1L; [histone H3]-lysine4 N-trimethyltransferase MLL1: KMT2A; [histone H3]-lysine4 N-trimethyltransferase MLL2: KMT2D; [histone H3]-lysine4 N-trimethyltransferase MLL3: KMT2C; [histone H3]-lysine4 N-trimethyltransferase MLL5: KMT2E; [histone H3]-lysine9 N-trimethyltransferase SUV39H: 101814584, SUV39H2; [histone H3]-lysine9 N-trimethyltransferase EHMT: EHMT1; [histone H3]-lysine4 N-trimethyltransferase SETD1: SETD1B; [histone H3]-lysine36 N-trimethyltransferase: SETD2; [histone H3]-lysine36 N-dimethyltransferase NSD2: NSD2; [histone H3]-lysine4 N-dimethyltransferase / [histone H3]-lysine27 N-dimethyltransferase: NSD3; [histone H3]-lysine4/36 N-trimethyltransferase SMYD: SMYD2, SMYD3, SMYD1; [histone H3]-lysine79 N-trimethyltransferase: DOT1L; [histone H4]-N-methyl-L-lysine20 N-methyltransferase: KMT5B (101805731); [histone H3]-lysine27 N-trimethyltransferase EZH2: EZH2; [histone H3]-lysine9 N-trimethyltransferase PRDM2: PRDM2; [histone H3]-lysine36 N-dimethyltransferase SETMAR: 101813052; [histone H3]-lysine36 N-dimethyltransferase NSD1: NSD1; [histone H3]-lysine27 N-trimethyltransferase EZH1: EZH1; [histone H3]-lysine9 N-trimethyltransferase SETDB2: PHF11; calmodulin-lysine N-methyltransferase: CAMKMT.
- Protein N6,N6-dimethyl-L-lysine => Protein N6,N6,N6-trimethyl-L-lysine. S-Adenosyl-L-methionine + Protein N6,N6-dimethyl-L-lysine <=> S-Adenosyl-L-homocysteine + Protein N6,N6,N6-trimethyl-L-lysine (R04867, EC 2.1.1.354, 2.1.1.355, 2.1.1.356, 2.1.1.359, 2.1.1.360, 2.1.1.60). Catalysed by [histone H3]-lysine4 N-trimethyltransferase ASH1L: ASH1L; [histone H3]-lysine4 N-trimethyltransferase MLL1: KMT2A; [histone H3]-lysine4 N-trimethyltransferase MLL2: KMT2D; [histone H3]-lysine4 N-trimethyltransferase MLL3: KMT2C; [histone H3]-lysine4 N-trimethyltransferase MLL5: KMT2E; [histone H3]-lysine9 N-trimethyltransferase SUV39H: 101814584, SUV39H2; [histone H3]-lysine9 N-trimethyltransferase EHMT: EHMT1; [histone H3]-lysine4 N-trimethyltransferase SETD1: SETD1B; [histone H3]-lysine36 N-trimethyltransferase: SETD2; [histone H3]-lysine36 N-dimethyltransferase NSD2: NSD2; [histone H3]-lysine4 N-dimethyltransferase / [histone H3]-lysine27 N-dimethyltransferase: NSD3; [histone H3]-lysine4/36 N-trimethyltransferase SMYD: SMYD2, SMYD3, SMYD1; [histone H3]-lysine79 N-trimethyltransferase: DOT1L; [histone H3]-lysine27 N-trimethyltransferase EZH2: EZH2; [histone H3]-lysine9 N-trimethyltransferase PRDM2: PRDM2; [histone H3]-lysine36 N-dimethyltransferase NSD1: NSD1; [histone H3]-lysine27 N-trimethyltransferase EZH1: EZH1; [histone H3]-lysine9 N-trimethyltransferase SETDB2: PHF11; calmodulin-lysine N-methyltransferase: CAMKMT.
- N6,N6,N6-Trimethyl-L-lysine => (3S)-3-Hydroxy-N6,N6,N6-trimethyl-L-lysine. N6,N6,N6-Trimethyl-L-lysine + 2-Oxoglutarate + Oxygen <=> (3S)-3-Hydroxy-N6,N6,N6-trimethyl-L-lysine + Succinate + CO2 (R03451, EC 1.14.11.8). Catalysed by trimethyllysine dioxygenase: TMLHE (101816366).
- 4-Trimethylammoniobutanal => 4-Trimethylammoniobutanoate. 4-Trimethylammoniobutanal + NAD+ + H2O <=> 4-Trimethylammoniobutanoate + NADH + H+ (R03283, EC 1.2.1.3, 1.2.1.47). Catalysed by aldehyde dehydrogenase (NAD+): ALDH2 (101806904), ALDH3A2 (101815875); aldehyde dehydrogenase family 9 member A1: ALDH9A1 (101805672); aldehyde dehydrogenase family 7 member A1: ALDH7A1.
- 4-Trimethylammoniobutanoate => Carnitine. 4-Trimethylammoniobutanoate + 2-Oxoglutarate + Oxygen <=> Carnitine + Succinate + CO2 (R02397, EC 1.14.11.1). Catalysed by gamma-butyrobetaine dioxygenase: BBOX1 (101821064).

The pathway described above: Lysine degradation - Ficedula albicollis (collared flycatcher)
KEGG pathway fab00310
Class: Metabolism > Amino acid metabolism
